Organism: Capsicum annuum
Source: MapMan bin assignment (PLAZA 5.0)

Transporter (3):
CAN.G1100.1, CAN.G999.47, CAN.G279.2

MapMan bin: Phytohormone action > abscisic acid > transport
Identifier: 11.1.4
Parent bin: Phytohormone action > abscisic acid
Child terms with annotated genes: Phytohormone action > abscisic acid > transport > abscisic acid transporter (AIT) (3)
